Organism: Solanum lycopersicum
Source: MapMan bin assignment (PLAZA 5.0)

Genes assigned to this bin (2):
- LOC101259509 (LRR receptor-like serine/threonine-protein kinase FLS2)
- LOC101263667 (LRR receptor-like serine/threonine-protein kinase FLS2)

MapMan bin: External stimuli response > pathogen > pattern-triggered immunity (PTI) network > bacterial elicitor response > FLS2-BAK1 flagellin receptor complex > flagellin receptor protein kinase component (FLS2)
Identifier: 26.9.1.1.1.1
Parent bin: External stimuli response > pathogen > pattern-triggered immunity (PTI) network > bacterial elicitor response > FLS2-BAK1 flagellin receptor complex
